A KEGG organism pathway
Organism: Mycoplasmoides pneumoniae FH (Prokaryotes > Bacteria > Mycoplasmatota > Mycoplasmoides)
Projected from a reference pathway through KEGG orthologs, so not all of it need apply to this organism.

[Reaction sequence 1]
Step 1: Acetyl-CoA <=> Acetyl phosphate. Acetyl-CoA + Orthophosphate <=> CoA + Acetyl phosphate (R00230, EC 2.3.1.8). Catalysed by phosphate acetyltransferase: pta (MPNE_0501).
Step 2: Acetyl phosphate <=> Acetate. ATP + Acetate <=> ADP + Acetyl phosphate (R00315, EC 2.7.2.1). Catalysed by acetate kinase: ackA (MPNE_0630).

[Further reactions]
10-Formyltetrahydrofolate => 5,10-Methenyltetrahydrofolate. 5,10-Methenyltetrahydrofolate + H2O <=> 10-Formyltetrahydrofolate + H+ (R01655, EC 3.5.4.9). Catalysed by methylenetetrahydrofolate dehydrogenase (NADP+) / methenyltetrahydrofolate cyclohydrolase: folD (MPNE_0018).
5,10-Methenyltetrahydrofolate => 5,10-Methylenetetrahydrofolate. 5,10-Methylenetetrahydrofolate + NADP+ <=> 5,10-Methenyltetrahydrofolate + NADPH (R01220, EC 1.5.1.5). Catalysed by methylenetetrahydrofolate dehydrogenase (NADP+) / methenyltetrahydrofolate cyclohydrolase: folD.

Name of this pathway: Carbon fixation pathways in prokaryotes - Mycoplasmoides pneumoniae FH
KEGG pathway mpj00720
Class: Metabolism > Energy metabolism

[Modules complete in this genome]
Phosphate acetyltransferase-acetate kinase pathway, acetyl-CoA => acetate (M00579)
